L-methionine biosynthesis via de novo pathway in Parapedobacter luteus

Class: Amino-acid biosynthesis. Proteins placed by automatic annotation (unreviewed entries).

Sub-pathway: L-homocysteine from O-succinyl-L-homoserine
Step 1 of 1. Genes: metZ (SAMN05660226_04107, A0A1T5FNI9)
  O-succinyl-L-homoserine + hydrogen sulfide = L-homocysteine + succinate [RHEA:27826]

Sub-pathway: L-homoserine from L-aspartate
Step 1 of 3: aspartate kinase (EC 2.7.2.4). Genes: SAMN05660226_01132 (A0A1T5AWQ2), SAMN05660226_01215 (A0A1T5AZP9)
  L-aspartate + ATP = 4-phospho-L-aspartate + ADP [RHEA:23776]
Step 1 of 3: aspartate kinase (EC 2.7.2.4); homoserine dehydrogenase (EC 1.1.1.3). Genes: SAMN05660226_01583 (A0A1T5BMK9)
  L-aspartate + ATP = 4-phospho-L-aspartate + ADP [RHEA:23776]
  L-homoserine + NAD(+) = L-aspartate 4-semialdehyde + NADH + H(+) [RHEA:15757]
  L-homoserine + NADP(+) = L-aspartate 4-semialdehyde + NADPH + H(+) [RHEA:15761]
Step 2 of 3: aspartate-semialdehyde dehydrogenase (EC 1.2.1.11). Genes: asd (SAMN05660226_03342, A0A1T5EJH8)
  L-aspartate 4-semialdehyde + phosphate + NADP(+) = 4-phospho-L-aspartate + NADPH + H(+) [RHEA:24284]
Step 3 of 3: homoserine dehydrogenase (EC 1.1.1.3). Genes: SAMN05660226_00836 (A0A1T5AL05)
  L-homoserine + NADP(+) = L-aspartate 4-semialdehyde + NADPH + H(+) [RHEA:15761]

Sub-pathway: L-methionine from L-homocysteine (MetE route)
Step 1 of 1: 5-methyltetrahydropteroyltriglutamate--homocysteine S-methyltransferase (EC 2.1.1.14). Genes: metE (SAMN05660226_02468, A0A1T5CY24)
  5-methyltetrahydropteroyltri-L-glutamate + L-homocysteine = tetrahydropteroyltri-L-glutamate + L-methionine [RHEA:21196]

Sub-pathway: O-acetyl-L-homoserine from L-homoserine
Step 1 of 1: homoserine O-acetyltransferase (EC 2.3.1.31). Genes: metAA (SAMN05660226_01827, A0A1T5BX32)
  L-homoserine + acetyl-CoA = O-acetyl-L-homoserine + CoA [RHEA:13701]
